Protein modification > glycosylation > N-linked glycosylation > oligosaccharyl transferase (OST) complex > component DGL1
Phyllostachys edulis, MapMan bin assignment (PLAZA 5.0)

Identifier: 18.1.1.5.5
Parent bin: Protein modification > glycosylation > N-linked glycosylation > oligosaccharyl transferase (OST) complex

Genes assigned to this bin (2):
- PH02Gene34574
- PH02Gene48919
